Vesicle trafficking > post-Golgi trafficking > vesicle tethering > RAB-GTPase membrane association > RAB-GDI displacement factor (GDF) activities > A-class Rab-GDF protein
Actinidia chinensis, MapMan bin assignment (PLAZA 5.0)

Identifier: 22.3.4.4.3.1
Parent bin: Vesicle trafficking > post-Golgi trafficking > vesicle tethering > RAB-GTPase membrane association > RAB-GDI displacement factor (GDF) activities

Genes assigned to this bin (4):
Actinidia29175, Actinidia13826, Actinidia13159, Actinidia05330
